L1_c (haecon-GEM): Carnitine shuttle (endoplasmic reticular)
Organism: Haemonchus contortus
9 reactions and 3 genes.

reaction | equation | compartment | EC | gene rule | PMID
MAR02869 | docosahexaenoylcarnitine [endoplasmic reticulum] + L-carnitine [cytosol] <-> docosahexaenoylcarnitine [cytosol] + L-carnitine [endoplasmic reticulum] | several | - | V3C99_005356 | -
MAR02870 | (4Z,7Z,10Z,13Z,16Z,19Z)-docosahexaenoyl-CoA + L-carnitine <-> CoA + docosahexaenoylcarnitine | endoplasmic reticulum | 2.3.1.7 | V3C99_012483 | -
MAR02878 | 12,15,18,21-tetracosatetraenoylcarnitine [cytosol] + L-carnitine [endoplasmic reticulum] <-> 12,15,18,21-tetracosatetraenoylcarnitine [endoplasmic reticulum] + L-carnitine [cytosol] | several | - | V3C99_005356 | -
MAR02879 | 12,15,18,21-tetracosatetraenoyl-CoA + L-carnitine <-> 12,15,18,21-tetracosatetraenoylcarnitine + CoA | endoplasmic reticulum | 2.3.1.7 | V3C99_012483 | -
MAR02896 | L-carnitine [cytosol] + ocosatetraenoylcarnitine [endoplasmic reticulum] <-> L-carnitine [endoplasmic reticulum] + ocosatetraenoylcarnitine [cytosol] | several | - | V3C99_005356 | -
MAR02897 | (7Z,10Z,13Z,16Z)-docosatetraenoyl-CoA + L-carnitine <-> CoA + ocosatetraenoylcarnitine | endoplasmic reticulum | 2.3.1.7 | V3C99_012483 | -
MAR02925 | (9Z,12Z,15Z,18Z)-tetracosatetraenoylcarnitine [cytosol] + L-carnitine [endoplasmic reticulum] <-> (9Z,12Z,15Z,18Z)-tetracosatetraenoylcarnitine [endoplasmic reticulum] + L-carnitine [cytosol] | several | - | V3C99_005356 | -
MAR02926 | (9Z,12Z,15Z,18Z)-tetracosatetraenoyl-CoA + L-carnitine <-> (9Z,12Z,15Z,18Z)-tetracosatetraenoylcarnitine + CoA | endoplasmic reticulum | 2.3.1.7 | V3C99_012483 | -
MAR02924 | (9Z,12Z,15Z,18Z)-tetracosatetraenoyl-CoA + L-carnitine <-> (9Z,12Z,15Z,18Z)-tetracosatetraenoylcarnitine + CoA | cytosol | 2.3.1.21 | V3C99_010763 | -

Genes: V3C99_005356, V3C99_012483, V3C99_010763